Glyoxylate Metabolism in Bacillus shacheensis HNA 14
Subsystem of EMBL GEMs Bacillus shacheensis HNA 14, a genome-scale metabolic model of Bacillus shacheensis HNA 14. It holds 3 reactions and 3 genes.
The model file names no subsystems; reactions are grouped by the subsystem or pathway that their identifiers have in BiGG, VMH, KEGG or MetaCyc, so a group may be only a fragment of its pathway.

1. Glycerate kinase, EC 2.7.1.31
   ATP + (R)-Glycerate → 3-Phospho-D-glycerate + ADP + H+  (cytosol)
   Genes: WP_059106139.1

2. Glycolate dehydrogenase (NAD), EC 1.1.1.79
   Glyoxylate + H+ + NADH → Glycolate + NAD+  (cytosol)
   Genes: WP_059103619.1 or WP_059104336.1

3. Glycolate dehydrogenase (NADP), EC 1.1.1.79
   Glyoxylate + H+ + NADPH → Glycolate + NADP+  (cytosol)
   Genes: WP_059103619.1

Genes: WP_059106139.1, WP_059103619.1, WP_059104336.1